Fructose and mannose metabolism - Rhodoblastus sp. SSC7
KEGG pathway rhj00051
Organism: Rhodoblastus sp. SSC7 (Prokaryotes > Bacteria > Alphaproteobacteria > Rhodoblastus)
Derived from the reference map by orthology, which does not show that the pathway is active here.
Only part of this genome's gene assignments is listed here.
Class: Metabolism > Carbohydrate metabolism

Reactions:
D-Mannose 6-phosphate <=> D-Mannose 1-phosphate (R01818, EC 5.4.2.8). Catalysed by phosphomannomutase: HZY79_05625.
D-Fructose => D-Fructose 6-phosphate. ATP + D-Fructose <=> ADP + D-Fructose 6-phosphate (R00760, EC 2.7.1.4). Catalysed by fructokinase: HZY79_07775.
D-Fructose 1,6-bisphosphate => D-Fructose 6-phosphate. D-Fructose 1,6-bisphosphate + H2O <=> D-Fructose 6-phosphate + Orthophosphate (R00762, EC 3.1.3.11). Catalysed by fructose-1,6-bisphosphatase II / sedoheptulose-1,7-bisphosphatase: glpX (HZY79_11260).
D-Fructose 1,6-bisphosphate <=> D-Glyceraldehyde 3-phosphate. D-Fructose 1,6-bisphosphate <=> Glycerone phosphate + D-Glyceraldehyde 3-phosphate (R01068, EC 4.1.2.13). Catalysed by fructose-bisphosphate aldolase, class II: HZY79_08500.
D-Glyceraldehyde 3-phosphate <=> Glycerone phosphate (R01015, EC 5.3.1.1). Catalysed by triosephosphate isomerase (TIM): HZY79_11830.
D-Fructose 1-phosphate <=> Glycerone phosphate + D-Glyceraldehyde (R02568, EC 4.1.2.13). Catalysed by fructose-bisphosphate aldolase, class II: HZY79_08500.
D-Mannose => D-Mannose 6-phosphate. Protein N(pi)-phospho-L-histidine + D-Mannose <=> Protein histidine + D-Mannose 6-phosphate (R02630, EC 2.7.1.191). Catalysed by mannose PTS system EIIA component: HZY79_01490.
2,4-Diketo-3-deoxy-L-fuconate => (S)-Lactate. 2,4-Diketo-3-deoxy-L-fuconate + H2O <=> (S)-Lactate + Pyruvate (R10691, EC 3.7.1.26). Catalysed by 2,4-didehydro-3-deoxy-L-rhamnonate hydrolase: HZY79_14310.
2-Dehydro-3-deoxy-L-fuconate => 2,4-Diketo-3-deoxy-L-fuconate. 2-Dehydro-3-deoxy-L-fuconate + NAD+ <=> 2,4-Diketo-3-deoxy-L-fuconate + NADH + H+ (R10690, EC 1.1.1.434). Catalysed by 2-dehydro-3-deoxy-L-fuconate 4-dehydrogenase: HZY79_08420.
